One subsystem of AGORA2 Streptococcus macedonicus ACA DC 198, a genome-scale metabolic model of Streptococcus macedonicus ACA DC 198, version 2.01: 3 reactions and 6 genes.

- Nicotinamide adenine dinucleotide + Prephenate => 3-(4-hydroxyphenyl)pyruvate + Carbon dioxide + Nicotinamide adenine dinucleotide - reduced in the cytosol. prephenate dehydrogenase (EC 1.3.1.12), encoded by SMA_RS06305.
- 2-Oxoglutarate + L-tyrosine <=> 3-(4-hydroxyphenyl)pyruvate + L-glutamate in the cytosol. Tyrosine Transaminase (EC 2.6.1.1, 2.6.1.5, 2.6.1.57, 2.6.1.9), encoded by (SMA_RS07300 or SMA_RS06535 or SMA_RS00995) or SMA_RS00220 or (unknown gene and SMA_RS07220).
- Nicotinamide adenine dinucleotide phosphate + Prephenate => 3-(4-hydroxyphenyl)pyruvate + Carbon dioxide + Nicotinamide adenine dinucleotide phosphate - reduced in the cytosol. PrephenateNADP+ oxidoreductase(decarboxylating) (EC 1.3.1.13), encoded by SMA_RS06305.

Subsystem: Tyrosine metabolism